EMBL GEMs Corynebacterium marinum DSM 44953: genome-scale metabolic model of Corynebacterium marinum DSM 44953
Built automatically with CarveMe from the RefSeq genome (Machado et al. 2018, PMID 30192979).

The model has 1228 reactions, 910 metabolites and 630 genes. Metabolites by compartment: cytosol 646, periplasm 148, extracellular space 116.
The model file names no subsystems; reactions are grouped by the subsystem or pathway that their identifiers have in BiGG, VMH, KEGG or MetaCyc, so a group may be only a fragment of its pathway.

Subsystems (reactions, genes):
- Exchange and demand reactions: 115, 0
- Transport, Inner Membrane: 107, 39
- Cofactor and Prosthetic Group Biosynthesis: 103, 94
- Glycerophospholipid metabolism: 86, 8
- Nucleotide Salvage Pathway: 79, 41
- Alternate Carbon Metabolism: 72, 57
- Transport: 64, 52
- Cell Envelope Biosynthesis: 48, 29
- Transport, Outer Membrane Porin: 32, 0
- Inorganic Ion Transport and Metabolism: 32, 21
- Transport, extracellular: 29, 17
- Membrane Lipid Metabolism: 28, 6
- Arginine and proline metabolism: 25, 21
- Glycolysis / Gluconeogenesis: 23, 35
- Purine and Pyrimidine Biosynthesis: 22, 25
- Tyrosine, Tryptophan, and Phenylalanine Metabolism: 20, 18
- Folate Metabolism: 16, 11
- Valine, leucine, and isoleucine metabolism: 14, 13
- Oxidative Phosphorylation: 13, 24
- Transport, Outer Membrane: 12, 0
- Methionine Metabolism: 12, 13
- Reactions with no subsystem: 12, 10
- Threonine and Lysine Metabolism: 12, 16
- Aromatic Compounds Degradation, B Ketoadipate pathway: 11, 13
- Citric Acid Cycle: 11, 12
- Murein Biosynthesis: 11, 5
- Histidine metabolism: 10, 11
- Murein Recycling: 9, 2
- Glycine and Serine Metabolism: 9, 12
- Pentose phosphate pathway: 9, 8
- Pyruvate metabolism: 8, 8
- Carbohydrates and related molecules: 8, 4
- Anaplerotic Reactions: 8, 8
- Cysteine Metabolism: 7, 11
- Alanine and Aspartate Metabolism: 7, 8
- Redox Metabolism: 7, 6
- Aromatic Compound degradation: 7, 3
- 4 hydroxyphenylacetate catabolism: 6, 2
- Sulfur metabolism: 5, 3
- Amino Acid Metabolism: 4, 6
- Polyprenyl Metabolism: 4, 1
- Nitrogen metabolism: 4, 3
- NAD Metabolism: 4, 1
- Vitamins and Cofactor Biosynthesis: 3, 3
- Butanoate metabolism: 3, 2
- TCA cycle: 3, 3
- Methylglyoxal Metabolism: 3, 6
- Fatty Acid Metabolism: 3, 1
- Fatty acid activation: 3, 3
- Phosphate and sulfur: 3, 1
- Galactose metabolism: 3, 1
- Glutamate metabolism: 3, 5
- Glyoxylate Metabolism: 3, 3
- PHAs Metabolism: 2, 1
- Tyrosine metabolism: 2, 1
- Lipids: 2, 0
- Nucleotide Metabolism: 2, 2
- Glycine, serine and threonine metabolism: 2, 2
- Secondary transporters: 2, 1
- Purine metabolism: 2, 1
- Folate biosynthesis: 2, 1
- Riboflavin metabolism: 2, 2
- Central Metabolism: 2, 5
- Fructose and mannose metabolism: 2, 1
- Sugar Metabolism: 2, 2
- Biomass and maintenance functions: 2, 3
- Gluconeogenesis: 2, 1
- Respiration: 2, 1
- Cofactor Metabolism: 2, 2
- Benzoate degradation: 1, 1
- Urea cycle and metabolism of amino groups: 1, 1
- Aminosugars metabolism: 1, 1
- Carbohydrate Metabolism: 1, 0
- Pyruvate Met: 1, 1
- Thiamine metabolism: 1, 0
- IMP Biosynthesis: 1, 3
- Ubiquinone Biosynthesis: 1, 1
- Starch and sucrose metabolism: 1, 1
- Cellulose Metabolism: 1, 0
- Pyrimidine metabolism: 1, 1
- UTP/CTP de novo Synthesis: 1, 1
- Phenylacetyl-CoA pathway: 1, 3
- Fatty Acid Degradation: 1, 2
- Fatty acid synthesis: 1, 0
- Methane metabolism: 1, 2
- Membrane bioenergetics: 1, 0
- One carbon pool by folate: 1, 1
- Glyoxylate and dicarboxylate metabolism: 1, 2
- Glycerolipid metabolism: 1, 2
- Calvin cycle/Pentose phosphate pathway: 1, 0
- Glutathione metabolism: 1, 1
- Glycine, serine, alanine, and threonine metabolism: 1, 1
- Channel-type facilitator: 1, 3
- Inositol phosphate metabolism: 1, 1
- 1 2 Propanediol Catabolism: 1, 0
- Nicotinate and nicotinamide metabolism: 1, 1
- Nitrite metabolism: 1, 1
- Photorespiration/Glyoxylate Degredation: 1, 0
- Phenylalanine metabolism: 1, 5
- CoA Biosynthesis: 1, 1
- Raffinose Metabolism: 1, 1
- Amino acids and related molecules: 1, 0
- Nucleotides: 1, 2
- Alanine, aspartate and glutamate metabolism: 1, 0
- Oxidoreduction of electron transfer metabolites: 1, 1
- SUCC transport: 1, 1
- SUC transport: 1, 0
- Lipopolysaccharide biosynthesis: 1, 1
- Cofactor and Prosthetic Group Metabolism: 1, 4
- Tryptophan metabolism: 1, 1

Biomass reaction Biomass reaction: 0.000215957 10-Formyltetrahydrofolate + 0.497466 L-Alanine + 0.000215957 S-Adenosyl-L-methionine + 0.286451 L-Arginine + 0.233442 L-Asparagine + 0.233442 L-Aspartate + 52.4155 ATP + 0.00504062 Calcium + 0.00504062 Chloride + 0.000557809 Coenzyme A + 9.68419e-05 Co2+ + 0.129292 CTP + 0.000686609 Cu2+ + 0.0886878 L-Cysteine + 0.0253397 DATP + 0.0261638 DCTP + 0.0261638 DGTP + 0.0253397 DTTP + 0.000215957 Flavin adenine dinucleotide oxidized + 0.00650293 Fe2+ + 0.00756142 Fe3+ + 0.254849 L-Glutamine + 0.254849 L-Glutamate + 0.59329 Glycine + 0.208303 GTP + 47.0666 H2O + 0.0917461 L-Histidine + 0.281354 L-Isoleucine + 0.189029 Potassium + 0.436303 L-Leucine + 0.332324 L-Lysine + 0.148832 L-Methionine + 0.00840103 Magnesium + 0.000215957 5,10-Methylenetetrahydrofolate + 0.000669178 Mn2+ + 9.68419e-05 Menaquinol 8 + 0.00177318 Nicotinamide adenine dinucleotide + 0.000432883 Nicotinamide adenine dinucleotide phosphate + 0.179414 L-Phenylalanine + 0.214074 L-Proline + 0.000215957 Pyridoxal 5'-phosphate + 0.000215957 Riboflavin + 0.208977 L-Serine + 0.004201 Sulfate + 0.000215957 5,6,7,8-Tetrahydrofolate + 0.000215957 Thiamine diphosphate + 0.245675 L-Threonine + 0.0550478 L-Tryptophan + 0.133541 L-Tyrosine + 0.0968419 Undecaprenyl-diphospho-N-acetylmuramoyl-(N-acetylglucosamine)-L-ala-D-glu-meso-2,6-diaminopimeloyl-D-ala-D-ala + 0.139553 UTP + 0.409798 L-Valine + 0.000330231 Zinc => 52.2462 ADP + 52.2462 H+ + 52.242 Phosphate + 0.749462 Diphosphate